Methylglyoxal degradation in Candidatus Competibacter denitrificans Run_A_D11

Class: Secondary metabolite metabolism. Proteins placed by automatic annotation (unreviewed entries).

Sub-pathway: (R)-lactate from methylglyoxal
Step 1 of 2: lactoylglutathione lyase (EC 4.4.1.5). Genes: gloA (BN873_210005, W6M574)
  (R)-S-lactoylglutathione = methylglyoxal + glutathione [RHEA:19069]
